Organism: Malacoplasma penetrans HF-2, genome GCF_000011225.1 (Mycoplasmota); 1 of 5 orthologous groups of one pathway present.

- Lpd, Dihydrolipoyl dehydrogenase (COG1249; EC 1.8.1.4): MYPE_RS02665 (WP_011077335.1, 463 aa)
  N(6)-[(R)-dihydrolipoyl]-L-lysyl-[protein] + NAD(+) = N(6)-[(R)-lipoyl]-L-lysyl-[protein] + NADH + H(+)
Not found in this genome: GcvP1 (COG0403), GcvP2 (COG1003), GcvT (COG0404), GcvH (COG0509)

Pathway or system: Glycine cleavage.
